EIF5A hypusination in Formicarius rufipectus

Class: Protein modification. Proteins placed by automatic annotation (unreviewed entries).

Member: deoxyhypusine monooxygenase (EC 1.14.99.29). Genes: Dohh (FORRUF_R08514, A0A7L0MYL6)
  [eIF5A protein]-deoxyhypusine + AH2 + O2 = [eIF5A protein]-hypusine + A + H2O [RHEA:14101]
